Organism: Alkalicella caledoniensis LB2, genome GCF_014467015.1 (Clostridia); 4 of 10 orthologous groups of one pathway present.

- PorA, Pyruvate:ferredoxin oxidoreductase or related 2-oxoacid:ferredoxin oxidoreductase, alpha subunit (COG0674; EC 1.2.7.1): HYG86_RS03565 (WP_213167576.1, 352 aa), HYG86_RS09410 (WP_213165342.1, 359 aa), HYG86_RS12795 (WP_213165970.1, 560 aa), HYG86_RS16065 (WP_213166577.1, 352 aa)
- PorB, Pyruvate:ferredoxin oxidoreductase or related 2-oxoacid:ferredoxin oxidoreductase, beta subunit (COG1013; EC 1.2.7.1): HYG86_RS03560 (WP_213167575.1, 265 aa), HYG86_RS09405 (WP_213165341.1, 248 aa), HYG86_RS12800 (WP_213165971.1, 282 aa), HYG86_RS16070 (WP_213166578.1, 251 aa)
- PorG, Pyruvate:ferredoxin oxidoreductase or related 2-oxoacid:ferredoxin oxidoreductase, gamma subunit (COG1014; EC 1.2.7.1): HYG86_RS03555 (WP_213167574.1, 173 aa), HYG86_RS09400 (WP_213165340.1, 220 aa), HYG86_RS12550 (WP_213165916.1, 189 aa), HYG86_RS12795 (WP_213165970.1, 560 aa), HYG86_RS16075 (WP_213166579.1, 177 aa)
- PflD, Pyruvate-formate lyase (COG1882; EC 2.3.1.54): HYG86_RS12295 (WP_213165855.1, 788 aa), HYG86_RS15215 (WP_213166420.1, 740 aa)
Not found in this genome: AcoB (COG0022), AceF (COG0508), AcoA (COG1071), PorD (COG1144), AceE (COG2609), PDC1 (COG3961)

Pathway or system: Pyruvate oxidation.
